A KEGG organism pathway
Organism: Flavobacterium faecale (Prokaryotes > Bacteria > Bacteroidota > Flavobacterium)
The steps and any description are KEGG's general ones. This genome's genes are matched to them by orthology.

Reaction sequence 1 (genes listed for only part of it)
(1) Tetrahydrofolate <=> 5,10-Methylenetetrahydrofolate. 5,10-Methylenetetrahydrofolate + Glycine + H2O <=> Tetrahydrofolate + L-Serine (R00945, EC 2.1.2.1). Catalysed by glycine hydroxymethyltransferase: glyA (FFWV33_14320).
(2) 5,10-Methylenetetrahydrofolate <=> 5,10-Methenyltetrahydrofolate. 5,10-Methylenetetrahydrofolate + NADP+ <=> 5,10-Methenyltetrahydrofolate + NADPH (R01220, EC 1.5.1.5). Catalysed by methylenetetrahydrofolate dehydrogenase (NADP+) / methenyltetrahydrofolate cyclohydrolase: FFWV33_08275.
(3) 5,10-Methenyltetrahydrofolate <=> 10-Formyltetrahydrofolate. 5,10-Methenyltetrahydrofolate + H2O <=> 10-Formyltetrahydrofolate + H+ (R01655, EC 3.5.4.9). Catalysed by methylenetetrahydrofolate dehydrogenase (NADP+) / methenyltetrahydrofolate cyclohydrolase: FFWV33_08275.
(4) 10-Formyltetrahydrofolate <=> Tetrahydrofolate. Reaction R00943. No gene is listed for this step.

Further reactions
- 5-Methyltetrahydrofolate <=> Tetrahydrofolate. 5-Methyltetrahydrofolate + L-Homocysteine <=> Tetrahydrofolate + L-Methionine (R00946, EC 2.1.1.13). Catalysed by 5-methyltetrahydrofolate--homocysteine methyltransferase: FFWV33_06860, FFWV33_06885.
- Tetrahydrofolate <=> 5,10-Methylenetetrahydrofolate. [Protein]-S8-aminomethyldihydrolipoyllysine + Tetrahydrofolate <=> Dihydrolipoylprotein + 5,10-Methylenetetrahydrofolate + Ammonia (R04125, EC 2.1.2.10). Catalysed by glycine cleavage system T protein (aminomethyltransferase): FFWV33_16230.
- 5,10-Methylenetetrahydrofolate <=> Dihydrofolate. dUMP + 5,10-Methylenetetrahydrofolate <=> Dihydrofolate + dTMP (R02101, EC 2.1.1.45). Catalysed by thymidylate synthase: FFWV33_06670.
- Dihydrofolate <=> Tetrahydrofolate. Tetrahydrofolate + NAD+ <=> Dihydrofolate + NADH + H+ (R00936, EC 1.5.1.3). Catalysed by dihydrofolate reductase: FFWV33_06655.
- Dihydrofolate <=> Tetrahydrofolate. Tetrahydrofolate + NADP+ <=> Dihydrofolate + NADPH + H+ (R00939, EC 1.5.1.3). Catalysed by dihydrofolate reductase: FFWV33_06655.
- 5,10-Methylenetetrahydrofolate => 5-Methyltetrahydrofolate. 5-Methyltetrahydrofolate + NAD+ <=> 5,10-Methylenetetrahydrofolate + NADH + H+ (R07168, EC 1.5.1.54). Catalysed by methylenetetrahydrofolate reductase (NADH): FFWV33_06890.
- 5,10-Methenyltetrahydrofolate => Folinic acid. Folinic acid <=> 5,10-Methenyltetrahydrofolate + H2O (R02300, EC 2.1.2.10). Catalysed by glycine cleavage system T protein (aminomethyltransferase): FFWV33_16230.
- Folinic acid => 5,10-Methenyltetrahydrofolate. ATP + Folinic acid + H+ <=> ADP + Orthophosphate + 5,10-Methenyltetrahydrofolate (R02301, EC 6.3.3.2). Catalysed by 5-formyltetrahydrofolate cyclo-ligase: FFWV33_05375.
- 5,10-Methenyltetrahydrofolate => Tetrahydrofolate. 5'-Phosphoribosylglycinamide + 5,10-Methenyltetrahydrofolate + H2O <=> 5'-Phosphoribosyl-N-formylglycinamide + Tetrahydrofolate (R04326, EC 2.1.2.2). Catalysed by phosphoribosylglycinamide formyltransferase 1: FFWV33_05475.
- 10-Formyltetrahydrofolate => Tetrahydrofolate. 10-Formyltetrahydrofolate + H2O <=> Formate + Tetrahydrofolate (R00944, EC 3.5.1.10). Catalysed by formyltetrahydrofolate deformylase: FFWV33_18900.
- 10-Formyltetrahydrofolate => Tetrahydrofolate. L-Methionyl-tRNA + 10-Formyltetrahydrofolate <=> Tetrahydrofolate + N-Formylmethionyl-tRNA (R03940, EC 2.1.2.9). Catalysed by methionyl-tRNA formyltransferase: FFWV33_08770.
- 10-Formyltetrahydrofolate <=> Tetrahydrofolate. 10-Formyltetrahydrofolate + 5'-Phosphoribosylglycinamide <=> Tetrahydrofolate + 5'-Phosphoribosyl-N-formylglycinamide (R04325, EC 2.1.2.2). Catalysed by phosphoribosylglycinamide formyltransferase 1: FFWV33_05475.
- 10-Formyltetrahydrofolate <=> Tetrahydrofolate. 10-Formyltetrahydrofolate + 1-(5'-Phosphoribosyl)-5-amino-4-imidazolecarboxamide <=> Tetrahydrofolate + 1-(5'-Phosphoribosyl)-5-formamido-4-imidazolecarboxamide (R04560, EC 2.1.2.3). Catalysed by phosphoribosylaminoimidazolecarboxamide formyltransferase / IMP cyclohydrolase: FFWV33_06595.
- Folate => Tetrahydrofolate. Tetrahydrofolate + 2 NAD+ <=> Folate + 2 NADH + 2 H+ (R00937, EC 1.5.1.3). Catalysed by dihydrofolate reductase: FFWV33_06655.
- Folate => Tetrahydrofolate. Tetrahydrofolate + 2 NADP+ <=> Folate + 2 NADPH + 2 H+ (R00940, EC 1.5.1.3). Catalysed by dihydrofolate reductase: FFWV33_06655.
- Folate <=> Dihydrofolate. Dihydrofolate + NAD+ <=> Folate + NADH + H+ (R02235, EC 1.5.1.3). Catalysed by dihydrofolate reductase: FFWV33_06655.
- Folate <=> Dihydrofolate. Dihydrofolate + NADP+ <=> Folate + NADPH + H+ (R02236, EC 1.5.1.3). Catalysed by dihydrofolate reductase: FFWV33_06655.

This pathway is One carbon pool by folate - Flavobacterium faecale.
KEGG pathway ffa00670
Class: Metabolism > Metabolism of cofactors and vitamins

Modules complete in this genome
- Glycine cleavage system (M00621)
